Tricarboxylic acid cycle in Idiomarina loihiensis L2TR

Class: Carbohydrate metabolism. Proteins placed by automatic annotation (unreviewed entries).

Sub-pathway: isocitrate from oxaloacetate
Step 1 of 2: citrate synthase (unknown stereospecificity) (EC 2.3.3.16); citrate (Si)-synthase (EC 2.3.3.1). Genes: gltA (IL1508, Q5QU27)
  oxaloacetate + acetyl-CoA + H2O = citrate + CoA + H(+) [RHEA:16845]
Step 1 of 2: citrate synthase (unknown stereospecificity) (EC 2.3.3.16); citrate (Si)-synthase (EC 2.3.3.1); 2-methylcitrate synthase (EC 2.3.3.5). Genes: prpC (IL1426, Q5QZU5)
  oxaloacetate + acetyl-CoA + H2O = citrate + CoA + H(+) [RHEA:16845]
  propanoyl-CoA + oxaloacetate + H2O = (2S,3S)-2-methylcitrate + CoA + H(+) [RHEA:23780]
Step 2 of 2: aconitate hydratase (EC 4.2.1.3). Genes: acnA (IL1533, Q5QU55)
  citrate = D-threo-isocitrate [RHEA:10336]
Step 2 of 2: aconitate hydratase (EC 4.2.1.3); 2-methylisocitrate dehydratase (EC 4.2.1.99). Genes: acnB (IL0468, Q5R023)
  citrate = D-threo-isocitrate [RHEA:10336]
  (2S,3R)-3-hydroxybutane-1,2,3-tricarboxylate = 2-methyl-cis-aconitate + H2O [RHEA:17941]

Sub-pathway: succinate from succinyl-CoA (ligase route)
Step 1 of 1: succinate--CoA ligase (ADP-forming) (EC 6.2.1.5); succinate--CoA ligase (GDP-forming) (EC 6.2.1.4). Genes: sucD (IL1500, Q5QU22)
  succinate + ATP + CoA = succinyl-CoA + ADP + phosphate [RHEA:17661]
  GTP + succinate + CoA = succinyl-CoA + GDP + phosphate [RHEA:22120]

Sub-pathway: fumarate from succinate (eukaryal route)
Step 1 of 1: succinate dehydrogenase (EC 1.3.5.1). Genes: sdhA (IL1505, Q5QU30)
  a quinone + succinate = fumarate + a quinol [RHEA:40523]

Sub-pathway: (S)-malate from fumarate
Step 1 of 1: fumarate hydratase (EC 4.2.1.2). Genes: fumC (IL0937, Q5QV09)
  (S)-malate = fumarate + H2O [RHEA:12460]

Not placed at a step:
Other members. Genes: sdhD (IL1506, Q5QU29)
